Receptor: NPY5R
Organism: Ovis aries

Ligands in cell-cell communication lists:
1. NPY (Pro-neuropeptide Y): listed by ConnectomeDB2025; inferred from the human pair; PMID 15966750, 8824284
2. PPY (Pancreatic polypeptide prohormone (Fragment)): listed by ConnectomeDB2025; inferred from the human pair; PMID 8824284
3. PYY: listed by ConnectomeDB2025; inferred from the human pair; PMID 12665544